Histidine metabolism in Mycobacterium triviale DSM 44153
Subsystem of EMBL GEMs Mycobacterium triviale DSM 44153, a genome-scale metabolic model of Mycobacterium triviale DSM 44153. It holds 11 reactions and 12 genes.
The model file names no subsystems; reactions are grouped by the subsystem or pathway that their identifiers have in BiGG, VMH, KEGG or MetaCyc, so a group may be only a fragment of its pathway.

- Allantoate + H2O <=> (-)-Ureidoglycolate + Urea in the cytosol. Allantoate amidinohydrolase  reversible (EC 3.5.3.4), no gene assigned.
- ATP + Alpha-D-Ribose 5-phosphate <=> AMP + H+ + 5-Phospho-alpha-D-ribose 1-diphosphate in the cytosol. Phosphoribosylpyrophosphate synthetase (EC 2.7.6.1), encoded by WP_085109598.1.
- ATP + 5-Phospho-alpha-D-ribose 1-diphosphate => Diphosphate + 1-(5-Phosphoribosyl)-ATP in the cytosol. ATP phosphoribosyltransferase (EC 2.4.2.17), encoded by WP_085111321.1.
- H2O + 1-(5-Phosphoribosyl)-ATP => H+ + Diphosphate + 1-(5-Phosphoribosyl)-AMP in the cytosol. Phosphoribosyl-ATP pyrophosphatase (EC 3.6.1.31), encoded by WP_085111261.1.
- H2O + 1-(5-Phosphoribosyl)-AMP => 1-(5-Phosphoribosyl)-5-[(5-phosphoribosylamino)methylideneamino]imidazole-4-carboxamide in the cytosol. Phosphoribosyl-AMP cyclohydrolase (EC 3.5.4.19), encoded by WP_085108432.1.
- 1-(5-Phosphoribosyl)-5-[(5-phosphoribosylamino)methylideneamino]imidazole-4-carboxamide <=> 5-[(5-phospho-1-deoxyribulos-1-ylamino)methylideneamino]-1-(5-phosphoribosyl)imidazole-4-carboxamide in the cytosol. 1-(5-phosphoribosyl)-5-[(5-phosphoribosylamino)methylideneamino)imidazole-4-carboxamide isomerase (EC 5.3.1.16), encoded by WP_085108426.1.
- L-Glutamine + 5-[(5-phospho-1-deoxyribulos-1-ylamino)methylideneamino]-1-(5-phosphoribosyl)imidazole-4-carboxamide => 5-Amino-1-(5-Phospho-D-ribosyl)imidazole-4-carboxamide + D-erythro-1-(Imidazol-4-yl)glycerol 3-phosphate + L-Glutamate + H+ in the cytosol. Imidazole-glycerol-3-phosphate synthase (EC 4.1.3.-), encoded by WP_085108430.1.
- D-erythro-1-(Imidazol-4-yl)glycerol 3-phosphate => H2O + 3-(Imidazol-4-yl)-2-oxopropyl phosphate in the cytosol. Imidazoleglycerol-phosphate dehydratase (EC 4.2.1.19), encoded by WP_085108424.1.
- L-Glutamate + 3-(Imidazol-4-yl)-2-oxopropyl phosphate => 2-Oxoglutarate + L-Histidinol phosphate in the cytosol. Histidinol-phosphate transaminase (EC 2.6.1.9), encoded by WP_085108422.1 or WP_085109216.1 or WP_085110185.1.
- H2O + L-Histidinol phosphate => L-Histidinol + Phosphate in the cytosol. Histidinol-phosphatase (EC 3.1.3.15), encoded by WP_085109791.1.
- H2O + L-Histidinol + 2 NAD+ => 3 H+ + L-Histidine + 2 NADH in the cytosol. Histidinol dehydrogenase (EC 1.1.1.23), encoded by WP_085108420.1.